Organism: Bartonella tribocorum CIP 105476. Proteins placed by automatic annotation (unreviewed entries).

Sub-pathway: FMN from riboflavin (ATP route)
Step 1 of 1: riboflavin kinase (EC 2.7.1.26); FAD synthase (EC 2.7.7.2). Genes: ribF (BT_1685, A9IWL9)
  riboflavin + ATP = FMN + ADP + H(+) [RHEA:14357]
  FMN + ATP + H(+) = FAD + diphosphate [RHEA:17237]

Pathway: FMN biosynthesis (cofactor biosynthesis) in Bartonella tribocorum CIP 105476.
